Organism: Synchytrium microbalum. Proteins placed by automatic annotation (unreviewed entries).

Sub-pathway: XMP from IMP
Step 1 of 1: IMP dehydrogenase (EC 1.1.1.205). Genes: SMI46 (SmJEL517_g00046, A0A507CFT1)
  IMP + NAD(+) + H2O = XMP + NADH + H(+) [RHEA:11708]

Pathway: XMP biosynthesis via de novo pathway (purine metabolism) in Synchytrium microbalum.
